Organism: Davidia involucrata
Source: MapMan bin assignment (PLAZA 5.0)

Genes assigned to this bin (7):
Dinv12450 Dinv22391 Dinv27060 Dinv29849 Dinv34641 Dinv35956 Dinv36791

MapMan bin: Multi-process regulation > RAM (Regulation of Ace2 and Morphogenesis) signalling > protein kinase component (NDR)
Identifier: 27.12.1
Parent bin: Multi-process regulation > RAM (Regulation of Ace2 and Morphogenesis) signalling
